beta-Alanine metabolism - Tardiphaga sp. 709
KEGG pathway tard00410
Organism: Tardiphaga sp. 709 (Prokaryotes > Bacteria > Alphaproteobacteria > Tardiphaga)
Genes are placed on KEGG's reference pathway by orthology. The organism may not use every step.
Only part of this genome's gene assignments is listed here.
Class: Metabolism > Metabolism of other amino acids

[Reactions]
Propenoyl-CoA <=> 3-Hydroxypropionyl-CoA. 3-Hydroxypropionyl-CoA <=> Propenoyl-CoA + H2O (R03045, EC 4.2.1.17). Catalysed by enoyl-CoA hydratase: RSO67_28065.
3-Oxopropanoate => Acetyl-CoA. 3-Oxopropanoate + CoA + NAD+ <=> Acetyl-CoA + CO2 + NADH + H+ (R00705, EC 1.2.1.18, 1.2.1.27). Catalysed by malonate-semialdehyde dehydrogenase (acetylating) / methylmalonate-semialdehyde dehydrogenase: RSO67_11640.
3-Oxopropanoate => Acetyl-CoA. 3-Oxopropanoate + CoA + NADP+ <=> Acetyl-CoA + CO2 + NADPH + H+ (R00706, EC 1.2.1.18). Catalysed by malonate-semialdehyde dehydrogenase (acetylating) / methylmalonate-semialdehyde dehydrogenase: RSO67_11640.
beta-Alanine <=> 3-Oxopropanoate. beta-Alanine + 2-Oxoglutarate <=> 3-Oxopropanoate + L-Glutamate (R00908, EC 2.6.1.19). Catalysed by 4-aminobutyrate aminotransferase / (S)-3-amino-2-methylpropionate transaminase / 5-aminovalerate transaminase: gabT (RSO67_22650).
beta-Alanine => Pantothenate. ATP + (R)-Pantoate + beta-Alanine <=> AMP + Diphosphate + Pantothenate (R02473, EC 6.3.2.1). Catalysed by pantoate--beta-alanine ligase: panC (RSO67_05390).
5,6-Dihydrouracil <=> 3-Ureidopropionate. 5,6-Dihydrouracil + H2O <=> 3-Ureidopropionate (R02269, EC 3.5.2.2). Catalysed by dihydropyrimidinase: hydA (RSO67_25130), hydA (RSO67_25330).
3-Ureidopropionate <=> beta-Alanine. 3-Ureidopropionate + H2O <=> beta-Alanine + CO2 + Ammonia (R00905, EC 3.5.1.6). Catalysed by beta-ureidopropionase / N-carbamoyl-L-amino-acid hydrolase: RSO67_22375.
3-Aminopropanal => beta-Alanine. 3-Aminopropanal + NAD+ + H2O <=> beta-Alanine + NADH + H+ (R00904, EC 1.2.1.3). Catalysed by aldehyde dehydrogenase (NAD+): RSO67_25355, RSO67_25720.
4-Aminobutyraldehyde => 4-Aminobutanoate. 4-Aminobutyraldehyde + NAD+ + H2O <=> 4-Aminobutanoate + NADH + H+ (R02549, EC 1.2.1.3). Catalysed by aldehyde dehydrogenase (NAD+): RSO67_25355, RSO67_25720.
